# Folate transport and metabolism - Streptomyces lividans
KEGG pathway slv04981
Organism: Streptomyces lividans (Prokaryotes > Bacteria > Actinomycetota > Streptomyces)
Derived from the reference map by orthology, which does not show that the pathway is active here.
Class: Organismal Systems > Digestive system

Genes:
- SLIV_21775: 5-formyltetrahydrofolate cyclo-ligase [K01934; EC 6.3.3.2]
- glyA1 (SLIV_11155): Serine hydroxymethyltransferase [K00600; EC 2.1.2.1]
- glyA2 (SLIV_11670): Serine hydroxymethyltransferase [K00600; EC 2.1.2.1]
- glyA3 (SLIV_14185): Serine hydroxymethyltransferase [K00600; EC 2.1.2.1]
- SLIV_08540: hypothetical protein [K00560; EC 2.1.1.45]
- SLIV_07450: homocysteine methyltransferase [K00547; EC 2.1.1.10]
- metH (SLIV_29460): Methionine synthase [K00548; EC 2.1.1.13]
